A KEGG organism pathway
Organism: Andrographis paniculata (Eukaryotes > Plants > Eudicots > Acanthus family)
Derived from the reference map by orthology, which does not show that the pathway is active here.

Reaction sequence 1
1. L-Glutamate => gamma-L-Glutamyl-L-cysteine. ATP + L-Glutamate + L-Cysteine <=> ADP + Orthophosphate + gamma-L-Glutamyl-L-cysteine (R00894, EC 6.3.2.2). Catalysed by glutamate---cysteine ligase: 127243465.
2. gamma-L-Glutamyl-L-cysteine => Glutathione. ATP + gamma-L-Glutamyl-L-cysteine + Glycine <=> ADP + Orthophosphate + Glutathione (R00497, EC 6.3.2.3). Catalysed by glutathione synthase: 127244871.

Further reactions
  gamma-L-Glutamyl-L-cysteine => L-Cysteine + 5-Oxoproline. gamma-L-Glutamyl-L-cysteine <=> 5-Oxoproline + L-Cysteine (R02743, EC 4.3.2.9). Catalysed by gamma-glutamylcyclotransferase, plant: 127250296, 127255615, 127256073, 127265628.
  5-Oxoproline => L-Glutamate. ATP + 5-Oxoproline + 2 H2O <=> ADP + Orthophosphate + L-Glutamate (R00251, EC 3.5.2.9). Catalysed by 5-oxoprolinase (ATP-hydrolysing): 127243812.
  NADPH + Glutathione disulfide => NADP+ + Glutathione. 2 Glutathione + NADP+ <=> Glutathione disulfide + NADPH + H+ (R00115, EC 1.8.1.7). Catalysed by glutathione reductase (NADPH): 127242649, 127258749.
  Glutathione => Glutathione disulfide. Hydrogen peroxide + 2 Glutathione <=> Glutathione disulfide + 2 H2O (R00274, EC 1.11.1.9). Catalysed by glutathione peroxidase: 127250313, 127250652, 127250676, 127255725, 127258834, 127259711, 127261694, 127265662.
  Glutathione => Cys-Gly + L-Glutamate. Glutathione + H2O <=> Cys-Gly + L-Glutamate (R00494, EC 3.4.19.13). Catalysed by gamma-glutamyltranspeptidase / glutathione hydrolase / leukotriene-C4 hydrolase: 127248412, 127252112.
  Cys-Gly => Glycine + L-Cysteine. Cys-Gly + H2O <=> L-Cysteine + Glycine (R00899, EC 3.4.11.1, 3.4.11.2). Catalysed by leucyl aminopeptidase: 127251346, 127251347; aminopeptidase N: 127243157.
  Glutathione <=> Glutathione disulfide. Dehydroascorbate + 2 Glutathione <=> Glutathione disulfide + Ascorbate (R01108, EC 1.8.5.1). Catalysed by glutathione dehydrogenase/transferase: 127241278, 127261988.
  Glutathione + L-Amino acid => (5-L-Glutamyl)-L-amino acid + Cys-Gly. Glutathione + L-Amino acid <=> Cys-Gly + (5-L-Glutamyl)-L-amino acid (R01262, EC 2.3.2.2). Catalysed by gamma-glutamyltranspeptidase / glutathione hydrolase / leukotriene-C4 hydrolase: 127248412, 127252112.
  (5-L-Glutamyl)-L-amino acid <=> 5-Oxoproline + L-Amino acid (R03749, EC 4.3.2.9). Catalysed by gamma-glutamylcyclotransferase, plant: 127250296, 127255615, 127256073, 127265628.
  RX + Glutathione => R-S-Glutathione. RX + Glutathione <=> Halide + R-S-Glutathione (R03522, EC 2.5.1.18). Catalysed by glutathione S-transferase: 127240414, 127242235, 127242355, 127242833, 127243210, 127243922, 127244536, 127245275, 127245363, 127250608, 127252252, 127253230, 127253542, 127253794, 127254000, 127254232, 127254275, 127254276, 127254287, 127254288, 127254929, 127254941, 127255620, 127255899, 127257495, 127258860, 127261810, 127262172, 127265661, 127266024, 127266025; glutathione dehydrogenase/transferase: 127241278, 127261988.
  R-S-Glutathione => R-S-Cysteinylglycine + L-Glutamate. R-S-Glutathione + H2O <=> R-S-Cysteinylglycine + L-Glutamate (R03916, EC 2.3.2.2). Catalysed by gamma-glutamyltranspeptidase / glutathione hydrolase / leukotriene-C4 hydrolase: 127248412, 127252112.
  R-S-Cysteinylglycine => S-Substituted L-cysteine + Glycine. R-S-Cysteinylglycine + H2O <=> S-Substituted L-cysteine + Glycine (R04951, EC 3.4.11.1, 3.4.11.2). Catalysed by leucyl aminopeptidase: 127251346, 127251347; aminopeptidase N: 127243157.
  Glutathione => Glutathione disulfide. 2 Glutathione + ROOH <=> Glutathione disulfide + H2O + ROH (R12578, EC 1.11.1.27). Catalysed by peroxiredoxin 6: 127247481.
  Tryparedoxin => Tryparedoxin disulfide. 2'-Deoxyribonucleoside diphosphate + Tryparedoxin disulfide + H2O <=> Ribonucleoside diphosphate + Tryparedoxin (R08363, EC 1.17.4.1). Catalysed by ribonucleoside-diphosphate reductase subunit M1: 127248541; ribonucleoside-diphosphate reductase subunit M2: 127239592.
  Trypanothione => Trypanothione disulfide. 2'-Deoxyribonucleoside diphosphate + Trypanothione disulfide + H2O <=> Ribonucleoside diphosphate + Trypanothione (R08364, EC 1.17.4.1). Catalysed by ribonucleoside-diphosphate reductase subunit M1: 127248541; ribonucleoside-diphosphate reductase subunit M2: 127239592.
  NADP+ => NADPH. Isocitrate + NADP+ <=> 2-Oxoglutarate + CO2 + NADPH + H+ (R00267, EC 1.1.1.42). Catalysed by isocitrate dehydrogenase: 127242154, 127253427, 127258091.
  NADP+ => NADPH. 6-Phospho-D-gluconate + NADP+ <=> D-Ribulose 5-phosphate + CO2 + NADPH + H+ (R01528, EC 1.1.1.44). Catalysed by 6-phosphogluconate dehydrogenase: 127243163, 127250457, 127258350, 127260699.
  NADP+ => NADPH. beta-D-Glucose 6-phosphate + NADP+ <=> D-Glucono-1,5-lactone 6-phosphate + NADPH + H+ (R02736, EC 1.1.1.363, 1.1.1.49). Catalysed by glucose-6-phosphate 1-dehydrogenase: 127241428, 127245700, 127258457, 127260278, 127260939, 127265935.
  Ascorbate => Dehydroascorbate. Ascorbate + Hydrogen peroxide <=> Dehydroascorbate + 2 H2O (R00644, EC 1.11.1.11). Catalysed by L-ascorbate peroxidase: 127246642, 127252248, 127257077, 127257167, 127259800, 127262126, 127265435.
  L-Ornithine => Putrescine. L-Ornithine <=> Putrescine + CO2 (R00670, EC 4.1.1.17). Catalysed by ornithine decarboxylase: 127246236.
  Putrescine => Spermidine. S-Adenosylmethioninamine + Putrescine <=> 5'-Methylthioadenosine + Spermidine (R01920, EC 2.5.1.16). Catalysed by spermidine synthase: 127256102, 127259618, 127261047, 127261890.
  Cadaverine => Aminopropylcadaverine. S-Adenosylmethioninamine + Cadaverine <=> 5'-Methylthioadenosine + Aminopropylcadaverine (R08359, EC 2.5.1.16). Catalysed by spermidine synthase: 127256102, 127259618, 127261047, 127261890.

Other genes on the map
  127250059: ribonucleoside-diphosphate reductase small chain

The pathway described above: Glutathione metabolism - Andrographis paniculata
KEGG pathway apan00480
Class: Metabolism > Metabolism of other amino acids

Modules complete in this genome
  Glutathione biosynthesis, glutamate => glutathione (M00118)
